Alpha-ribazole biosynthesis in Acinetobacter halotolerans

Class: Nucleoside biosynthesis. Proteins placed by automatic annotation (unreviewed entries).

Sub-pathway: alpha-ribazole from 5,6-dimethylbenzimidazole
Step 1 of 2: nicotinate-nucleotide--dimethylbenzimidazole phosphoribosyltransferase (EC 2.4.2.21). Genes: cobT (EXE30_05450, A0A4V2DB56)
  5,6-dimethylbenzimidazole + nicotinate beta-D-ribonucleotide = alpha-ribazole 5'-phosphate + nicotinate + H(+) [RHEA:11196]
